Organism: Companilactobacillus nuruki. Proteins placed by automatic annotation (unreviewed entries).

Sub-pathway: ppGpp from GTP
Step 1 of 2: GTP diphosphokinase (EC 2.7.6.5). Genes: CBP76_05930 (A0A2N7AUH8)
  GTP + ATP = guanosine 3'-diphosphate 5'-triphosphate + AMP [RHEA:22088]

Not placed at a step:
Other members. Genes: CBP76_11360 (A0A2N7AS60), CBP76_02040 (A0A2N7AWX6)

Pathway: ppGpp biosynthesis (purine metabolism) in Companilactobacillus nuruki.
